MapMan bin: Carbohydrate metabolism > starch metabolism > degradation > sugar translocation > maltose transporter (MEX)
Species: Lotus japonicus
Database: MapMan bin assignment (PLAZA 5.0)
Identifier: 3.2.3.4.1
Parent bin: Carbohydrate metabolism > starch metabolism > degradation > sugar translocation

Genes assigned to this bin (1):
- Lj3g0010653
